A KEGG organism pathway
Organism: Porphyromonas sp. oral taxon 275 (Prokaryotes > Bacteria > Bacteroidota > Porphyromonas)
Genes are placed on KEGG's reference pathway by orthology. The organism may not use every step.

Reactions
* L-Asparagine => L-Aspartate. L-Asparagine + H2O <=> L-Aspartate + Ammonia (R00485, EC 3.5.1.1). Catalysed by L-asparaginase: J4862_07195.
* Glycine <=> L-Serine. 5,10-Methylenetetrahydrofolate + Glycine + H2O <=> Tetrahydrofolate + L-Serine (R00945, EC 2.1.2.1). Catalysed by glycine hydroxymethyltransferase: J4862_03445.

Name of this pathway: Cyanoamino acid metabolism - Porphyromonas sp. oral taxon 275
KEGG pathway porp00460
Class: Metabolism > Metabolism of other amino acids
